MapMan bin: Protein homeostasis > ubiquitin-proteasome system > ubiquitin-fold protein conjugation > RUB/NEDD8 conjugation (neddylation) > RUB ligase E3 activities
Species: Malus domestica
Database: MapMan bin assignment (PLAZA 5.0)
Identifier: 19.2.2.3.4
Parent bin: Protein homeostasis > ubiquitin-proteasome system > ubiquitin-fold protein conjugation > RUB/NEDD8 conjugation (neddylation)
Child terms with annotated genes: Protein homeostasis > ubiquitin-proteasome system > ubiquitin-fold protein conjugation > RUB/NEDD8 conjugation (neddylation) > RUB ligase E3 activities > RUB ligase E3 protein (RBX1) (3); Protein homeostasis > ubiquitin-proteasome system > ubiquitin-fold protein conjugation > RUB/NEDD8 conjugation (neddylation) > RUB ligase E3 activities > RUB ligase E3 protein (DCN1) (2)

Protein homeostasis > ubiquitin-proteasome system > ubiquitin-fold protein conjugation > RUB/NEDD8 conjugation (neddylation) > RUB ligase E3 activities > RUB ligase E3 protein (RBX1) (3):
- MD02G1195900
- MD02G1196400
- MD07G1125100

Protein homeostasis > ubiquitin-proteasome system > ubiquitin-fold protein conjugation > RUB/NEDD8 conjugation (neddylation) > RUB ligase E3 activities > RUB ligase E3 protein (DCN1) (2):
MD10G1211100 MD05G1234900
